1891097.9 (emmamglass/ProbioticsAndWomensHealth): Glycolysis / Gluconeogenesis
Organism: Macrococcoides goetzii
33 reactions and 52 genes.
The model file names no subsystems; reactions are grouped by the subsystem or pathway that their identifiers have in BiGG, VMH, KEGG or MetaCyc, so a group may be only a fragment of its pathway.
Gene identifiers with a prefix, such as vpi:BW732_08365, appear to be sequence matches in KEGG and can belong to other species.

- ALPHA-D-GLUCOSE + Protein N-pros-phosphohistidine <=> 6-O-phosphonato-alpha-D-glucopyranose + Protein histidine in the cytosol. Protein-N(pai)-phosphohistidine:sugar N(pai)-phosphotransferase (EC 2.7.1.69), encoded by vpi:BW732_08365 or lam:LA2_03160 or macr:BHM04_04285 or macr:BHM04_03765.
- Salicin + Protein N-pros-phosphohistidine <=> Salicin-6P + Protein histidine in the cytosol. Protein-N(pai)-phosphohistidine:sugar N(pai)-phosphotransferase (EC 2.7.1.69), encoded by lam:LA2_03160 or macr:BHM04_03765.
- Salicin-6P + H2O <=> Saligenin + beta-D-Glucose 6-phosphate in the cytosol. Salicin 6-phosphate glucohydrolase (EC 3.2.1.86), encoded by macr:BHM04_07750.
- D-glucose-6-phosphate <=> beta-D-Glucose 6-phosphate in the cytosol. Glucose-6-Phosphate Isomerase (EC 5.1.3.15, 5.3.1.9), encoded by splb:SFPGR_17730 or macr:BHM04_06570 or eri:EEI45_01100.
- ATP + beta-D-Glucose <=> ADP + H+ + beta-D-Glucose 6-phosphate in the cytosol. Glucokinase (EC 2.7.1.1, 2.7.1.2), encoded by myl:C3E77_01360 or macr:BHM04_03040 or lim:L103DPR2_00083 or psyo:PB01_10045 or mfla:GO485_10425.
- beta-D-Glucose 6-phosphate <=> D-fructose-6-phosphate in the cytosol. Glucose-6-Phosphate Isomerase (EC 5.3.1.9), encoded by macr:BHM04_06570 or eri:EEI45_01100.
- Arbutin-6P + H2O <=> Quinol + beta-D-Glucose 6-phosphate in the cytosol. Arbutin 6-phosphate glucohydrolase (EC 3.2.1.86), encoded by macr:BHM04_07750.
- Ursin + Protein N-pros-phosphohistidine <=> Arbutin-6P + Protein histidine in the cytosol. Protein-N(pai)-phosphohistidine:sugar N(pai)-phosphotransferase (EC 2.7.1.69), encoded by lam:LA2_03160 or macr:BHM04_03765.
- ATP + ALPHA-D-GLUCOSE <=> ADP + H+ + 6-O-phosphonato-alpha-D-glucopyranose in the cytosol. ATP:alpha-D-glucose 6-phosphotransferase (EC 2.7.1.1, 2.7.1.2), encoded by myl:C3E77_01360 or macr:BHM04_03040 or lim:L103DPR2_00083 or psyo:PB01_10045 or mfla:GO485_10425.
- 6-O-phosphonato-alpha-D-glucopyranose <=> 6-O-phosphonato-beta-D-fructofuranose in the cytosol. RXN-6182 (EC 5.3.1.9), encoded by macr:BHM04_06570 or eri:EEI45_01100.
- 1,6-di-O-phosphonato-beta-D-fructofuranose + H2O <=> Phosphate + 6-O-phosphonato-beta-D-fructofuranose in the cytosol. D-fructose 1,6-diphosphatase (EC 3.1.3.11), encoded by macr:BHM04_12050.
- ATP + 6-O-phosphonato-beta-D-fructofuranose <=> ADP + H+ + 1,6-di-O-phosphonato-beta-D-fructofuranose in the cytosol. 6-phosphofructokinase (EC 2.7.1.11), encoded by macr:BHM04_02040.
- 1,6-di-O-phosphonato-beta-D-fructofuranose <=> Glycerone-phosphate + Glyceraldehyde3-phosphate in the cytosol. 1,6-Diphosphofructose aldolase (EC 4.1.2.13), encoded by macr:BHM04_12035.
- Glyceraldehyde3-phosphate <=> Glycerone-phosphate in the cytosol. Triosephosphate Isomerase (EC 5.3.1.1), encoded by macr:BHM04_06900.
- NAD + Phosphate + Glyceraldehyde3-phosphate <=> NADH + H+ + 1,3-Bisphospho-D-glycerate in the cytosol. 3-phosphoglyceraldehyde dehydrogenase (EC 1.2.1.12, 1.2.1.59), encoded by macr:BHM04_06910 or macr:BHM04_02095.
- ATP + 3-Phosphoglycerate <=> ADP + 1,3-Bisphospho-D-glycerate in the cytosol. 3-PGK (EC 2.7.2.3), encoded by macr:BHM04_06905.
- 3-Phosphoglycerate <=> 2-Phospho-D-glycerate in the cytosol. 2-Phospho-D-glycerate 2,3-phosphomutase (EC 5.4.2.1, 5.4.2.11, 5.4.2.12), encoded by macr:BHM04_02230 or ssil:SOLI23_06410 or macr:BHM04_06895.
- 2-Phospho-D-glycerate <=> H2O + Phosphoenolpyruvate in the cytosol. 14-3-2-protein (EC 4.2.1.11), encoded by macr:BHM04_06890.
- Oxaloacetate + GTP <=> CO2 + GDP + Phosphoenolpyruvate in the cytosol. Gtp:Oxaloacetate Carboxy-Lyase (Adding Gtp;Phosphoenolpyruvate-Forming) (EC 4.1.1.32), encoded by tbm:BK010_04020.
- ATP + Oxaloacetate <=> ADP + CO2 + Phosphoenolpyruvate in the cytosol. ATP:oxaloacetate carboxy-lyase (transphosphorylating) (EC 4.1.1.49), encoded by macr:BHM04_01270.
- ADP + Phosphoenolpyruvate + H+ <=> ATP + Pyruvate in the cytosol. ATP:pyruvate 2-O-phosphotransferase (EC 2.7.1.40), encoded by macr:BHM04_02045.
- Pyruvate + TPP + H+ => CO2 + 2-Hydroxyethyl-ThPP in the cytosol. pyruvate dehydrogenase E1 component alpha subunit (EC 1.2.4.1, 2.2.1.6, 4.1.1.1), encoded by macr:BHM04_10640 or slz:B5P37_05665 or slz:B5P37_05660 or macr:BHM04_05920 or macr:BHM04_05915.
- Lipoamide + 2-Hydroxyethyl-ThPP <=> TPP + S-Acetyldihydrolipoamide in the cytosol. 2-(alpha-Hydroxyethyl)thiamine diphosphate:lipoamide (EC 1.2.4.1), encoded by slz:B5P37_05665 or slz:B5P37_05660 or macr:BHM04_05920 or macr:BHM04_05915.
- Acetyl-CoA + Dihydrolipoamide <=> S-Acetyldihydrolipoamide + CoA in the cytosol. DIHYDLIPACETRANS-RXN (EC 2.3.1.12), encoded by slz:B5P37_05655 or macr:BHM04_05910.
- L-Lactate + NAD <=> NADH + Pyruvate + H+ in the cytosol. (S)-Lactate:NAD+ oxidoreductase (EC 1.1.1.27), encoded by nmk:CHR53_04725 or macr:BHM04_09430.
- CoA + Pyruvate + 2 Oxidizedferredoxin <=> CO2 + Acetyl-CoA + H+ + 2 Reducedferredoxin in the cytosol. pyruvate synthase (EC 1.2.7.-, 1.2.7.1), encoded by macr:BHM04_04700 or macr:BHM04_04705.
- Glucose-1-phosphate <=> D-glucose-6-phosphate in the cytosol. Phosphoglucomutase (EC 5.4.2.2, 5.4.2.5), encoded by salx:SALLE_v1c03860 or macr:BHM04_05545.
- Oxaloacetate + ITP => Phosphoenolpyruvate + IDP + CO2 in the cytosol. Itp:Oxaloacetate Carboxy-Lyase (Adding Itp; Phosphoenolpyruvate-Forming) (EC 4.1.1.32), encoded by tbm:BK010_04020.
- D-Glucose <=> beta-D-Glucose in the cytosol. Aldose 1-epimerase (EC 5.1.3.3), encoded by mcl:MCCL_0351 or prd:F7984_10125.
- Dihydrolipoamide-E + NAD <=> NADH + H+ + Enzyme N6-(lipoyl)lysine in the cytosol. Enzyme N6-(Dihydrolipoyl)Lysine:Nad+ Oxidoreductase; Dihydrolipoyl Dehydrogenase (EC 1.8.1.4), encoded by jda:BW727_101906 or macr:BHM04_05905 or slz:B5P37_05650.
- Ethanol + NAD <=> NADH + H+ + Acetaldehyde in the cytosol. ALCOHOL-DEHYDROG-RXN (EC 1.1.1.1, 1.1.1.71), encoded by macr:BHM04_07700 or mcak:MCCS_00660.
- H2O + NAD + Acetaldehyde <=> NADH + Acetate + 2 H+ in the cytosol. Aldehyde Dehydrogenase, Putative (Aldh) (EC 1.2.1.3, 1.2.1.5), encoded by macr:BHM04_07695 or macr:BHM04_00375 or sld:T261_0279.
- ATP + CoA + Acetate => PPi + AMP + Acetyl-CoA + H+ in the cytosol. Acetyl-Coa Synthetase (EC 6.2.1.1), encoded by rch:RUM_09930 or macr:BHM04_01840.